# Tryptophan metabolism - Coxiella burnetii RSA 331
KEGG pathway cbs00380
Organism: Coxiella burnetii RSA 331 (Prokaryotes > Bacteria > other Gammaproteobacteria > Coxiella)
Projected from a reference pathway through KEGG orthologs, so not all of it need apply to this organism.
Class: Metabolism > Amino acid metabolism

## Reactions
- 3-Hydroxyanthranilate => Cinnavalininate. 2 3-Hydroxyanthranilate + 4 Oxygen <=> Cinnavalininate + 2 Superoxide + 2 Hydrogen peroxide + 2 H+ (R02670, EC 1.11.1.6). Catalysed by catalase: COXBURSA331_A0385.
- 2-Oxoadipate => Glutaryl-CoA. 2-Oxoadipate + CoA + NAD+ <=> Glutaryl-CoA + CO2 + NADH + H+ (R01933, EC 1.2.1.-). Catalysed by dihydrolipoyl dehydrogenase: lpdA (COXBURSA331_A0571); 2-oxoglutarate dehydrogenase E2 component (dihydrolipoamide succinyltransferase): sucB (COXBURSA331_A1558).
- Crotonoyl-CoA => (S)-3-Hydroxybutanoyl-CoA. (S)-3-Hydroxybutanoyl-CoA <=> Crotonoyl-CoA + H2O (R03026, EC 4.2.1.17). Catalysed by 3-hydroxyacyl-CoA dehydrogenase / enoyl-CoA hydratase / 3-hydroxybutyryl-CoA epimerase: COXBURSA331_A0690.
- (S)-3-Hydroxybutanoyl-CoA => Acetoacetyl-CoA. (S)-3-Hydroxybutanoyl-CoA + NAD+ <=> Acetoacetyl-CoA + NADH + H+ (R01975, EC 1.1.1.35). Catalysed by 3-hydroxyacyl-CoA dehydrogenase / enoyl-CoA hydratase / 3-hydroxybutyryl-CoA epimerase: COXBURSA331_A0690.
- Acetoacetyl-CoA => Acetyl-CoA. 2 Acetyl-CoA <=> CoA + Acetoacetyl-CoA (R00238, EC 2.3.1.9). Catalysed by acetyl-CoA C-acetyltransferase: COXBURSA331_A0689, COXBURSA331_A0965.
